A KEGG organism pathway
Organism: Paenibacillus protaetiae (Prokaryotes > Bacteria > Bacilli > Paenibacillus)
The steps and any description are KEGG's general ones. This genome's genes are matched to them by orthology.

## Reaction sequence 1 (genes listed for only part of it)
1) Acetyl-CoA + Oxaloacetate <=> Citrate. Citrate + CoA <=> Acetyl-CoA + H2O + Oxaloacetate (R00351, EC 2.3.3.5). Catalysed by 2-methylcitrate synthase: citZ (ET464_00655).
2) Citrate <=> cis-Aconitate. Citrate <=> cis-Aconitate + H2O (R01325, EC 4.2.1.3). Catalysed by aconitate hydratase A / 2-methylisocitrate dehydratase: acnA (ET464_17825).
3) cis-Aconitate <=> Isocitrate. Isocitrate <=> cis-Aconitate + H2O (R01900, EC 4.2.1.3). Catalysed by aconitate hydratase A / 2-methylisocitrate dehydratase: acnA.
4) Isocitrate => Glyoxylate. Reaction R00479. No gene is listed for this step.
5) Acetyl-CoA + Glyoxylate => (S)-Malate. Reaction R00472 or R00473 then R10612. No gene is listed for this step.
6) (S)-Malate <=> Oxaloacetate. (S)-Malate + NAD+ <=> Oxaloacetate + NADH + H+ (R00342, EC 1.1.1.37). Catalysed by malate dehydrogenase: mdh (ET464_00665).

## Further reactions
  Acetyl-CoA => Acetoacetyl-CoA. 2 Acetyl-CoA <=> CoA + Acetoacetyl-CoA (R00238, EC 2.3.1.9). Catalysed by acetyl-CoA C-acetyltransferase: ET464_04960.
  (R)-3-Hydroxybutanoyl-CoA => Crotonoyl-CoA. (R)-3-Hydroxybutanoyl-CoA <=> Crotonoyl-CoA + H2O (R03027, EC 4.2.1.55). Catalysed by 3-hydroxybutyryl-CoA dehydratase: ET464_04970.
  2-Phosphoglycolate => Glycolate. 2-Phosphoglycolate + H2O <=> Glycolate + Orthophosphate (R01334, EC 3.1.3.18). Catalysed by phosphoglycolate phosphatase: ET464_00545.
  Hydrogen peroxide => Oxygen. 2 Hydrogen peroxide <=> Oxygen + 2 H2O (R00009, EC 1.11.1.6). Catalysed by catalase: ET464_09465, ET464_16025.
  Glycine => L-Serine. 5,10-Methylenetetrahydrofolate + Glycine + H2O <=> Tetrahydrofolate + L-Serine (R00945, EC 2.1.2.1). Catalysed by glycine hydroxymethyltransferase: ET464_16230.
  Hydroxypyruvate => D-Glycerate. D-Glycerate + NAD+ <=> Hydroxypyruvate + NADH + H+ (R01388, EC 1.1.1.81). Catalysed by glyoxylate/hydroxypyruvate/2-ketogluconate reductase: ET464_04510.
  Hydroxypyruvate => D-Glycerate. D-Glycerate + NADP+ <=> Hydroxypyruvate + NADPH + H+ (R01392, EC 1.1.1.79, 1.1.1.81). Catalysed by glyoxylate/hydroxypyruvate/2-ketogluconate reductase: ET464_04510.
  Glycine => Ammonia. Glycine + Tetrahydrofolate + NAD+ <=> 5,10-Methylenetetrahydrofolate + Ammonia + CO2 + NADH + H+ (R01221, EC 1.4.1.27). Catalysed by dihydrolipoyl dehydrogenase: lpdA (ET464_06075), lpdA (ET464_07280).
  Oxalate => Formate. Oxalate <=> Formate + CO2 (R00522, EC 4.1.1.2). Catalysed by oxalate decarboxylase: ET464_08785.
  Glycolate <=> Glyoxylate. Glycolate + NADP+ <=> Glyoxylate + NADPH + H+ (R00465, EC 1.1.1.79). Catalysed by glyoxylate/hydroxypyruvate/2-ketogluconate reductase: ET464_04510.
  L-Glutamate => L-Glutamine. ATP + L-Glutamate + Ammonia <=> ADP + Orthophosphate + L-Glutamine (R00253, EC 6.3.1.2). Catalysed by glutamine synthetase: glnA (ET464_06265), glnA (ET464_00070).
  D-Glycerate => 2-Phospho-D-glycerate. D-Glycerate + ATP <=> 2-Phospho-D-glycerate + ADP (R08572, EC 2.7.1.165). Catalysed by glycerate 2-kinase: ET464_14635.
  Acetate => Acetyl-CoA. ATP + Acetate + CoA <=> AMP + Diphosphate + Acetyl-CoA (R00235, EC 6.2.1.1). Catalysed by acetyl-CoA synthetase: ET464_05535, acsA (ET464_02920).
  4-Hydroxy-2-oxoglutarate <=> Pyruvate + Glyoxylate (R00470, EC 4.1.3.42). Catalysed by 2-dehydro-3-deoxyphosphogluconate aldolase / (4S)-4-hydroxy-2-oxoglutarate aldolase: eda (ET464_12605), ET464_18715.
  N-Formylderivatives => Formate. 10-Formyltetrahydrofolate + H2O <=> Formate + Tetrahydrofolate (R00944, EC 3.5.1.10). Catalysed by formyltetrahydrofolate deformylase: purU (ET464_10295).

## Compounds on the reference map, across all species
Oxygen; CO2; Ammonia; Pyruvate; Acetyl-CoA; L-Glutamate; 2-Oxoglutarate; Hydrogen peroxide; Acetate; Oxaloacetate; Glycine; Succinate; Glyoxylate; Formate; L-Glutamine; L-Serine; Succinyl-CoA; Propanoyl-CoA; Glycerone phosphate; Butanoyl-CoA; (S)-Malate; Citrate; Glycolate; Hydroxypyruvate; 3-Phospho-D-glycerate; Oxalate; D-Glycerate; Glycolaldehyde; Isocitrate; Oxalyl-CoA; Acetoacetyl-CoA; cis-Aconitate; meso-Tartaric acid; 2-Phospho-D-glycerate; (S)-Methylmalonyl-CoA; Formyl-CoA; Crotonoyl-CoA; Pentanoyl-CoA; (R,R)-Tartaric acid; Dihydroxyfumarate; 2-Phosphoglycolate; 4-Hydroxy-2-oxoglutarate; 2-Hydroxy-3-oxopropanoate; D-Ribulose 1,5-bisphosphate; (R)-Methylmalonyl-CoA; Ethylene glycol; Mesaconate; 3-Ethylmalate; 3-Oxalomalate; 3-Propylmalate; Formyl phosphate; 2-Hydroxy-3-oxoadipate; 2-Hydroxy-3-oxosuccinate; trans-2,3-Epoxysuccinate; (R)-3-Hydroxybutanoyl-CoA; L-threo-3-Methylaspartate; L-Malyl-CoA; L-erythro-3-Methylmalyl-CoA; 2-Methylfumaryl-CoA; N-Formylderivatives; (2S)-Ethylmalonyl-CoA; (2S)-Methylsuccinyl-CoA; (2R)-Ethylmalonyl-CoA; D-Ribulose 1-phosphate

Name of this pathway: Glyoxylate and dicarboxylate metabolism - Paenibacillus protaetiae
KEGG pathway pprt00630
Class: Metabolism > Carbohydrate metabolism

## Related pathways
  Glycolysis / Gluconeogenesis; Citrate cycle (TCA cycle); Pentose phosphate pathway; Ascorbate and aldarate metabolism; Fatty acid degradation; Purine metabolism; Alanine, aspartate and glutamate metabolism; Glycine, serine and threonine metabolism; Pyruvate metabolism; Carbon fixation by Calvin cycle; Vitamin B6 metabolism; Nitrogen metabolism
